L-arginine biosynthesis in Cannabis sativa

Class: Amino-acid biosynthesis. Proteins placed by automatic annotation (unreviewed entries).

Sub-pathway: N(2)-acetyl-L-ornithine from L-glutamate
Step 1 of 4: amino-acid N-acetyltransferase (EC 2.3.1.1). Genes: G4B88_017567 (A0A7J6FWL6), LOC115713575 (A0A803PE81)
  L-glutamate + acetyl-CoA = N-acetyl-L-glutamate + CoA + H(+) [RHEA:24292]
Step 1 of 4: amino-acid N-acetyltransferase (EC 2.3.1.1); glutamate N-acetyltransferase (EC 2.3.1.35). Genes: G4B88_028922 (A0A7J6HPF4), LOC115706623 (A0A803NSW2)
  L-glutamate + acetyl-CoA = N-acetyl-L-glutamate + CoA + H(+) [RHEA:24292]
  N(2)-acetyl-L-ornithine + L-glutamate = N-acetyl-L-glutamate + L-ornithine [RHEA:15349]
Step 3 of 4: N-acetyl-gamma-glutamyl-phosphate reductase (EC 1.2.1.38). Genes: G4B88_030733 (A0A7J6F8D6), G4B88_001524 (A0A7J6FMV9), evm.TU.01.482 (A0A803NPD1)
  N-acetyl-L-glutamate 5-semialdehyde + phosphate + NADP(+) = N-acetyl-L-glutamyl 5-phosphate + NADPH + H(+) [RHEA:21588]
Step 4 of 4: acetylornithine transaminase (EC 2.6.1.11). Genes: evm.TU.03.202 (A0A803P7K4)
  N(2)-acetyl-L-ornithine + 2-oxoglutarate = N-acetyl-L-glutamate 5-semialdehyde + L-glutamate [RHEA:18049]

Not placed at a step:
Other members. Genes: G4B88_017959 (A0A7J6DRH0), G4B88_031525 (A0A7J6G702), G4B88_012353 (A0A7J6I6B6), LOC115711280 (A0A803P8D5), LOC115699651 (A0A803RA15)
